Vesicle trafficking > retrograde trafficking > vesicle tethering > COG tethering complex > component COG6
Chenopodium quinoa, MapMan bin assignment (MapMan store resource 546)

Identifier: 22.2.3.1.6
Parent bin: Vesicle trafficking > retrograde trafficking > vesicle tethering > COG tethering complex

Genes assigned to this bin (2):
- aur62015049-ra
- aur62017508-ra
